Organism: Amborella trichopoda
Source: MapMan bin assignment (PLAZA 5.0)

Nitrogen assimilation (41):
ATR0009G021, ATR0043G033, ATR0057G102, ATR0122G001, ATR0127G022, ATR0133G001, ATR0133G004, ATR0193G008, ATR0193G026, ATR0193G029, ATR0193G030, ATR0193G038, ATR0315G099, ATR0568G190, ATR0602G279, ATR0620G072, ATR0626G264, ATR0629G123, ATR0665G435, ATR0665G618, ATR0676G002, ATR0676G003, ATR0676G004, ATR0684G206, ATR0691G009,
ATR0697G131, ATR0709G024, ATR0709G080, ATR0730G057, ATR0745G061, ATR0753G033, ATR0753G091, ATR0767G188, ATR0779G002, ATR0779G003, ATR0789G185, ATR0824G145, ATR0973G001, ATR1152G074, ATR1153G106, ATR1159G043

Sulfur assimilation (7):
ATR0665G355, ATR0561G114, ATR0665G253, ATR0794G150, ATR0694G001, ATR0996G009, ATR1153G097

Phosphorus assimilation (24):
ATR0037G013, ATR0317G068, ATR0317G073, ATR0564G015, ATR0564G535, ATR0579G172, ATR0589G010, ATR0598G309, ATR0661G563, ATR0665G575, ATR0680G001, ATR0680G006, ATR0680G007, ATR0680G373, ATR0693G171, ATR0736G156, ATR0751G189, ATR0796G017, ATR0796G184, ATR1093G008, ATR1120G182, ATR1127G013, ATR1127G192, ATR1145G045

Metal homeostasis (38):
ATR0118G024, ATR0210G026, ATR0210G045, ATR0329G004, ATR0329G051, ATR0487G022, ATR0564G258, ATR0580G029, ATR0582G261, ATR0582G299, ATR0582G324, ATR0594G059, ATR0598G332, ATR0605G372, ATR0618G005, ATR0661G140, ATR0661G159, ATR0661G376, ATR0661G427, ATR0665G004, ATR0680G338, ATR0681G396, ATR0691G007, ATR0691G167, ATR0691G207,
ATR0691G277, ATR0730G081, ATR0745G088, ATR0767G060, ATR0796G028, ATR0810G161, ATR0820G008, ATR0820G229, ATR0824G062, ATR1088G025, ATR1089G123, ATR1125G088, ATR1134G035

MapMan bin: Nutrient uptake
Identifier: 25
Child terms with annotated genes: Nutrient uptake > nitrogen assimilation (41); Nutrient uptake > sulfur assimilation (7); Nutrient uptake > phosphorus assimilation (24); Nutrient uptake > metal homeostasis (38)
